Pathway: Glycerolipid metabolism - Thermofilum pendens
KEGG pathway tpe00561
Organism: Thermofilum pendens (Prokaryotes > Archaea > Thermoproteota > Thermofilum)
Genes are placed on KEGG's reference pathway by orthology. The organism may not use every step.
Class: Metabolism > Lipid metabolism

Reactions:
* Glycerol => sn-Glycerol 3-phosphate. ATP + Glycerol <=> ADP + sn-Glycerol 3-phosphate (R00847, EC 2.7.1.30). Catalysed by glycerol kinase: Tpen_1373, Tpen_1128.
* D-Glycerate => 2-Phospho-D-glycerate. D-Glycerate + ATP <=> 2-Phospho-D-glycerate + ADP (R08572, EC 2.7.1.165). Catalysed by glycerate 2-kinase: Tpen_0207.
